Organism: Tripterygium wilfordii
Source: MapMan bin assignment (PLAZA 5.0)

Chaperone component (2):
TWI60G0516, TWI81G0233

Membrane anchor component PEX3 (1):
TWI81G0085

PEX3-recruiting component PEX16 (2):
TWI23G0970, TWI59G0538

MapMan bin: Protein translocation > peroxisome > PEX19 insertion system
Identifier: 23.4.2
Parent bin: Protein translocation > peroxisome
Child terms with annotated genes: Protein translocation > peroxisome > PEX19 insertion system > chaperone component PEX19 (2); Protein translocation > peroxisome > PEX19 insertion system > membrane anchor component PEX3 (1); Protein translocation > peroxisome > PEX19 insertion system > PEX3-recruiting component PEX16 (2)
